Vesicle trafficking > retrograde trafficking > Retromer-mediated protein recycling > Retromer complex > component VPS26
Zea mays, MapMan bin assignment (MapMan store resource 537)

Identifier: 22.2.4.1.3
Parent bin: Vesicle trafficking > retrograde trafficking > Retromer-mediated protein recycling > Retromer complex

Genes assigned to this bin (2):
- LOC100282332 (uncharacterized LOC100282332)
- LOC100193449 (vacuolar protein sorting 26)
